Organism: Ruminobacter amylophilus. Proteins placed by automatic annotation (unreviewed entries).

Sub-pathway: lipid IV(A) from (3R)-3-hydroxytetradecanoyl-[acyl-carrier-protein] and UDP-N-acetyl-alpha-D-glucosamine
Step 1 of 6: acyl-[acyl-carrier-protein]--UDP-N-acetylglucosamine O-acyltransferase (EC 2.3.1.129). Genes: lpxA (SAMN02910344_00723, A0A662ZHA3)
  a (3R)-hydroxyacyl-[ACP] + UDP-N-acetyl-alpha-D-glucosamine = a UDP-3-O-[(3R)-3-hydroxyacyl]-N-acetyl-alpha-D-glucosamine + holo-[ACP] [RHEA:67812]
Step 2 of 6: UDP-3-O-acyl-N-acetylglucosamine deacetylase (EC 3.5.1.108). Genes: lpxC (SAMN02910344_01167, A0A662ZH15)
  a UDP-3-O-[(3R)-3-hydroxyacyl]-N-acetyl-alpha-D-glucosamine + H2O = a UDP-3-O-[(3R)-3-hydroxyacyl]-alpha-D-glucosamine + acetate [RHEA:67816]
Step 6 of 6: tetraacyldisaccharide 4'-kinase (EC 2.7.1.130). Genes: lpxK (SAMN02910344_01750, A0A662ZK54)
  a lipid A disaccharide + ATP = a lipid IVA + ADP + H(+) [RHEA:67840]

Pathway: lipid IV(A) biosynthesis (glycolipid biosynthesis) in Ruminobacter amylophilus.
